One subsystem of EMBL GEMs Marinobacter subterrani JG233, a genome-scale metabolic model of Marinobacter subterrani JG233: 10 reactions and 12 genes.
The model file names no subsystems; reactions are grouped by the subsystem or pathway that their identifiers have in BiGG, VMH, KEGG or MetaCyc, so a group may be only a fragment of its pathway.

reaction | equation | compartment | EC | gene rule | PMID
Phosphoribosylpyrophosphate synthetase | ATP + Alpha-D-Ribose 5-phosphate <-> AMP + H+ + 5-Phospho-alpha-D-ribose 1-diphosphate | cytosol | 2.7.6.1 | WP_048495377.1 | -
ATP phosphoribosyltransferase | ATP + 5-Phospho-alpha-D-ribose 1-diphosphate -> Diphosphate + 1-(5-Phosphoribosyl)-ATP | cytosol | 2.4.2.17 | WP_048495722.1 | -
Phosphoribosyl-ATP pyrophosphatase | H2O + 1-(5-Phosphoribosyl)-ATP -> H+ + Diphosphate + 1-(5-Phosphoribosyl)-AMP | cytosol | 3.6.1.31 | WP_048496442.1 | -
Phosphoribosyl-AMP cyclohydrolase | H2O + 1-(5-Phosphoribosyl)-AMP -> 1-(5-Phosphoribosyl)-5-[(5-phosphoribosylamino)methylideneamino]imidazole-4-carboxamide | cytosol | 3.5.4.19 | WP_048496441.1 | -
1-(5-phosphoribosyl)-5-[(5-phosphoribosylamino)methylideneamino)imidazole-4-carboxamide isomerase | 1-(5-Phosphoribosyl)-5-[(5-phosphoribosylamino)methylideneamino]imidazole-4-carboxamide <-> 5-[(5-phospho-1-deoxyribulos-1-ylamino)methylideneamino]-1-(5-phosphoribosyl)imidazole-4-carboxamide | cytosol | 5.3.1.16 | WP_048496278.1 | -
Imidazole-glycerol-3-phosphate synthase | L-Glutamine + 5-[(5-phospho-1-deoxyribulos-1-ylamino)methylideneamino]-1-(5-phosphoribosyl)imidazole-4-carboxamide -> 5-Amino-1-(5-Phospho-D-ribosyl)imidazole-4-carboxamide + D-erythro-1-(Imidazol-4-yl)glycerol 3-phosphate + L-Glutamate + H+ | cytosol | 4.1.3.- | WP_048496277.1 and WP_048496279.1 | -
Imidazoleglycerol-phosphate dehydratase | D-erythro-1-(Imidazol-4-yl)glycerol 3-phosphate -> H2O + 3-(Imidazol-4-yl)-2-oxopropyl phosphate | cytosol | 4.2.1.19 | WP_048496280.1 | -
Histidinol-phosphate transaminase | L-Glutamate + 3-(Imidazol-4-yl)-2-oxopropyl phosphate -> 2-Oxoglutarate + L-Histidinol phosphate | cytosol | 2.6.1.9 | WP_048495720.1 | -
Histidinol-phosphatase | H2O + L-Histidinol phosphate -> L-Histidinol + Phosphate | cytosol | 3.1.3.15 | WP_048496503.1 or WP_048497194.1 | -
Histidinol dehydrogenase | H2O + L-Histidinol + 2 NAD+ -> 3 H+ + L-Histidine + 2 NADH | cytosol | 1.1.1.23 | WP_048495721.1 | -

Genes: WP_048495722.1, WP_048495721.1, WP_048496503.1, WP_048497194.1, WP_048495720.1, WP_048496277.1, WP_048496279.1, WP_048496280.1, WP_048496441.1, WP_048496442.1, WP_048496278.1, WP_048495377.1

Subsystem: Histidine metabolism